Pathway: Virion - Ebolavirus, Lyssavirus and Morbillivirus - Schistosoma haematobium (urinary blood fluke)
KEGG pathway shx03265
Organism: Schistosoma haematobium (urinary blood fluke) (Eukaryotes > Animals > other Protostomes > Flatworms)
Derived from the reference map by orthology, which does not show that the pathway is active here.
Class: Genetic Information Processing > Information processing in viruses

[Genes]
MTSS1_2 (MS3_00009068): Metastasis suppressor protein 1 [K12385]
NCAM1 (MS3_00001233): Neural cell adhesion molecule 1 [K06491]
TNFRSF4 (MS3_00001531): Tumor necrosis factor receptor super member 4, variant 2 [K02583]
